Exchange and demand reactions in Dactylococcopsis salina PCC 8305
Subsystem of EMBL GEMs Dactylococcopsis salina PCC 8305, a genome-scale metabolic model of Dactylococcopsis salina PCC 8305. It holds 101 reactions.

Boundary reactions, extracellular space, both ways: D-Glucose; H2O; Meso-2,6-Diaminoheptanedioate; H+; Bicarbonate; L-Leucine; 3-Hydroxypropanoate; 3-Oxoadipate; L-alanine-D-glutamate-meso-2,6-diaminoheptanedioate; L-Alanine; Chloride; Dextrin; Acetaldehyde; N-Acetylneuraminate; Phosphate; Ammonium; Adenine; D-Alanyl-D-alanine; L-Asparagine; D-Alanine; L-Glutamine; Glycine; L-Arginine; Maltose; Amylose (n=300 repeat units, alpha-1,4-glc); N-Acetyl-D-glucosamine(anhydrous)N-Acetylmuramic acid; L-Lysine; Potassium; L-Proline; Calcium; 1,5-Diaminopentane; Citrate; Magnesium; Mn2+; Co2+; Zinc; Succinate; Formate; CO2; Cu2+; Cyanate; O2; L-Glutamate; Dihydroxyacetone; D-Serine; Formaldehyde; Fe2+; Enterochelin; Fe-enterobactin; Formamide; D-Glucose 1-phosphate; Sn-Glycero-3-phosphocholine; Sn-Glycero-3-phospho-1-inositol; Glycerophosphoserine; Alpha-D-Galactose 1-phosphate; D-Galactose; D-Glucuronate; Glycine betaine; Glycolate; Glycogen (n=1500 repeat units) (glc alpha 1,4/6 glc); Guanine; Hydrogen sulfide; L-Histidine; 4-Hydroxyphenylacetate; 3-(3-hydroxy-phenyl)propionate; Hypoxanthine; Taurine; Indole 3 acetaldehyde; L-Isoleucine; KDO(2)-lipid IV(A); L-Lactate; Maltoheptaose; D-Mannose 1-phosphate; D-Mannose 6-phosphate; L-Methionine; NMN; N Ribosylnicotinamide C11H15N2O5; Nitric oxide; Undecaprenyl diphosphate galactose-rhamnose-mannose-abequose-acetyl; Phosphoenolpyruvate; Putrescine; Pyridoxamine; Pyridoxine; Sulfate; Urate; Spermidine; Urea; D-Ribose; Salmochelin-S4-Fe-III; Salmochelin-S4; Sulfur; D-tartrate; Trehalose; Undecaprenyl phosphate; Xanthine; D-Xylose.
Boundary reactions, cytosol, leaves the system: 2-Octaprenyl-6-hydroxyphenol; 4-Hydroxy-benzyl alcohol; 5'-deoxyribose; Heme O; Lipoate (protein bound).